Organism: Mycobacterium syngnathidarum. Proteins placed by automatic annotation (unreviewed entries).

Member: tRNA-guanosine(34) preQ1 transglycosylase (EC 2.4.2.29). Genes: tgt (BKG61_20795, A0A1S1JXG0)
  7-aminomethyl-7-carbaguanine + guanosine(34) in tRNA = 7-aminomethyl-7-carbaguanosine(34) in tRNA + guanine [RHEA:24104]

Pathway: tRNA-queuosine biosynthesis (trna modification) in Mycobacterium syngnathidarum.
